D-alanine biosynthesis in Ruthenibacterium lactatiformans

Class: Amino-acid biosynthesis. Proteins placed by automatic annotation (unreviewed entries).

Sub-pathway: D-alanine from L-alanine
Step 1 of 1: alanine racemase (EC 5.1.1.1). Genes: TQ39_12420 (A0A0D8IYN6), TQ39_12475 (A0A0D8J0W8)
  L-alanine = D-alanine [RHEA:20249]
